Limonene and pinene degradation in Cryptococcus neoformans var. neoformans serotype D (strain B-3501A)
Subsystem of Path2Models BMID000000141997, a genome-scale metabolic model of Cryptococcus neoformans var. neoformans serotype D (strain B-3501A). It holds 1 reaction and 2 genes.
The model assigns no subsystems; reactions are grouped by the KEGG pathway of their KEGG reaction, so a group may be only a fragment of its pathway. Arrows are two-way because the pipeline did not curate directions.

- H2O + perillyl aldehyde + NAD(+) ⇌ 2 H(+) + NADH(2-) + perillate in the intracellular. Aldehyde:NAD+ oxidoreductase (EC 1.2.1.3), encoded by CNBF0940 or CNBI1750.